Organism: Metallosphaera hakonensis JCM 8857 = DSM 7519. Proteins placed by automatic annotation (unreviewed entries).

Sub-pathway: L-histidine from 5-phospho-alpha-D-ribose 1-diphosphate
Step 1 of 9: ATP phosphoribosyltransferase (EC 2.4.2.17). Genes: hisG (DFR87_08790, A0A2U9IUZ1)
  1-(5-phospho-beta-D-ribosyl)-ATP + diphosphate = 5-phospho-alpha-D-ribose 1-diphosphate + ATP [RHEA:18473]
Step 2 of 9: phosphoribosyl-ATP diphosphatase (EC 3.6.1.31). Genes: hisE (DFR87_08765, A0A2U9IV91)
  1-(5-phospho-beta-D-ribosyl)-ATP + H2O = 1-(5-phospho-beta-D-ribosyl)-5'-AMP + diphosphate + H(+) [RHEA:22828]
Step 3 of 9: phosphoribosyl-AMP cyclohydrolase (EC 3.5.4.19). Genes: hisI (DFR87_08755, A0A2U9IUV7)
  1-(5-phospho-beta-D-ribosyl)-5'-AMP + H2O = 1-(5-phospho-beta-D-ribosyl)-5-[(5-phospho-beta-D-ribosylamino)methylideneamino]imidazole-4-carboxamide [RHEA:20049]
Step 5 of 9: imidazole glycerol-phosphate synthase (EC 4.3.2.10). Genes: hisF (DFR87_08775, A0A2U9IUN9)
  5-[(5-phospho-1-deoxy-D-ribulos-1-ylimino)methylamino]-1-(5-phospho-beta-D-ribosyl)imidazole-4-carboxamide + L-glutamine = D-erythro-1-(imidazol-4-yl)glycerol 3-phosphate + 5-amino-1-(5-phospho-beta-D-ribosyl)imidazole-4-carboxamide + L-glutamate + H(+) [RHEA:24793]
Step 5 of 9: imidazole glycerol-phosphate synthase (EC 4.3.2.10); glutaminase (EC 3.5.1.2). Genes: hisH (DFR87_08760, A0A2U9IUP8)
  5-[(5-phospho-1-deoxy-D-ribulos-1-ylimino)methylamino]-1-(5-phospho-beta-D-ribosyl)imidazole-4-carboxamide + L-glutamine = D-erythro-1-(imidazol-4-yl)glycerol 3-phosphate + 5-amino-1-(5-phospho-beta-D-ribosyl)imidazole-4-carboxamide + L-glutamate + H(+) [RHEA:24793]
  L-glutamine + H2O = L-glutamate + NH4(+) [RHEA:15889]
Step 6 of 9: imidazoleglycerol-phosphate dehydratase (EC 4.2.1.19). Genes: hisB (DFR87_08780, A0A2U9IUK6)
  D-erythro-1-(imidazol-4-yl)glycerol 3-phosphate = 3-(imidazol-4-yl)-2-oxopropyl phosphate + H2O [RHEA:11040]
Step 9 of 9: histidinol dehydrogenase (EC 1.1.1.23). Genes: hisD (DFR87_08770, A0A2U9IUR3)
  L-histidinol + 2 NAD(+) + H2O = L-histidine + 2 NADH + 3 H(+) [RHEA:20641]

Pathway: L-histidine biosynthesis (amino-acid biosynthesis) in Metallosphaera hakonensis JCM 8857 = DSM 7519.
